Pathway: Secondary bile acid biosynthesis - Bradyrhizobium quebecense
KEGG pathway bqb00121
Organism: Bradyrhizobium quebecense (Prokaryotes > Bacteria > Alphaproteobacteria > Bradyrhizobium)
Genes are placed on KEGG's reference pathway by orthology. The organism may not use every step.
Class: Metabolism > Lipid metabolism

Genes
* J4P68_0013450: AMP-binding protein [K15868; EC 6.2.1.7]
